Glycolysis/gluconeogenesis in Bacteroides intestinalis 341 DSM 17393
Subsystem of AGORA2 Bacteroides intestinalis 341 DSM 17393, a genome-scale metabolic model of Bacteroides intestinalis 341 DSM 17393, version 2.01. It holds 24 reactions and 35 genes.

1. Acetyl Coenzyme A Synthetase (ACS), EC 6.2.1.1
   Acetate + ATP + CoA → Acetyl-CoA + AMP + Diphosphate  (cytosol)
   Genes: 471870.8.peg.3162
   Rhea 23179; KEGG R00235; MetaNetX MNXR95413

2. pyruvate dehydrogenase (dihydrolipoamide) reversible (PDHbr), EC 2.3.1.12
   S-Acetyldihydrolipoamide + CoA ⇌ Acetyl-CoA + dihydrolipoamide  (cytosol)
   Genes: 471870.8.peg.4548
   MetaNetX MNXR55828

3. pyruvate dehydrogenase (dihydrolipoamide dehydrogenase) (PDHc), EC 1.8.1.4
   dihydrolipoamide + NAD+ → H+ + lipoamide + NADH  (cytosol)
   Genes: 471870.8.peg.2235 or 471870.8.peg.4550 or 471870.8.peg.4701 or 471870.8.peg.983
   MetaNetX MNXR55548

4. alcohol dehydrogenase (ethanol) (ALCD2x), EC 1.1.1.1, 1.1.1.71
   Ethanol + NAD+ ⇌ Acetaldehyde + H+ + NADH  (cytosol)
   Genes: 471870.8.peg.3323 or 471870.8.peg.3494
   Rhea 25293; KEGG R00754; MetaNetX MNXR95725

5. Enolase (ENO), EC 4.2.1.11
   D-Glycerate 2-phosphate ⇌ H2O + Phosphoenolpyruvate  (cytosol)
   Genes: 471870.8.3942_3.peg
   Rhea 10167; KEGG R00658; MetaNetX MNXR97932

6. Pyruvate Kinase (PYK), EC 2.7.1.40
   ADP + H+ + Phosphoenolpyruvate → ATP + Pyruvate  (cytosol)
   Genes: 471870.8.1435_36.peg
   Rhea 18160; KEGG R00200; MetaNetX MNXR103371

7. Pyruvate,phosphate dikinase. (PPDK), EC 2.7.9.1
   ATP + phosphate + Pyruvate → AMP + H+ + Phosphoenolpyruvate + Diphosphate  (cytosol)
   Genes: 471870.8.peg.2301
   MetaNetX MNXR4389

8. aldose 1-epimerase (glucose), reversible (GALM1r), EC 5.1.3.3
   beta D-glucose ⇌ D-glucose  (cytosol)
   Genes: 471870.8.peg.1175 or 471870.8.peg.175 or 471870.8.peg.2613 or 471870.8.peg.2628 or 471870.8.peg.867
   MetaNetX MNXR93728

9. Hexokinase (D-Glucose:ATP) (HEX1), EC 2.7.1.1, 2.7.1.2
   ATP + D-glucose → ADP + D-Glucose 6-phosphate + H+  (cytosol)
   Genes: 471870.8.peg.168 or 471870.8.peg.4194 or 471870.8.peg.528
   Rhea 17828; KEGG R00299; MetaNetX MNXR100612

10. alpha-D-Glucose 6-phosphate ketol-isomerase (G6PI), EC 5.3.1.9
   D-Glucose 6-phosphate ⇌ beta-D-glucose 6-phosphate  (cytosol)
   Genes: 471870.8.peg.258
   MetaNetX MNXR69084

11. beta-D-Glucose 6-phosphate ketol-isomerase (G6PI3), EC 5.3.1.9
   beta-D-glucose 6-phosphate ⇌ D-Fructose 6-phosphate  (cytosol)
   Genes: 471870.8.peg.258
   MetaNetX MNXR82946

12. Phosphofructokinase (PFK), EC 2.7.1.11
   ATP + D-Fructose 6-phosphate → ADP + D-Fructose 1,6-bisphosphate + H+  (cytosol)
   Genes: 471870.8.1291_22.peg or 471870.8.205_22.peg
   MetaNetX MNXR102507

13. Fructose-Bisphosphate Aldolase (FBA), EC 4.1.2.13
   D-Fructose 1,6-bisphosphate ⇌ Dihydroxyacetone phosphate + Glyceraldehyde 3-phosphate  (cytosol)
   Genes: 471870.8.3474_4.peg or 471870.8.3932_5.peg
   Rhea 14732; KEGG R01068; MetaNetX MNXR99459

14. Triose-Phosphate Isomerase (TPI), EC 5.3.1.1
   Dihydroxyacetone phosphate ⇌ Glyceraldehyde 3-phosphate  (cytosol)
   Genes: 471870.8.118_45.peg
   KEGG R01015; MetaNetX MNXR104918

15. Glyceraldehyde-3-Phosphate Dehydrogenase (GAPD), EC 1.2.1.12, 1.2.1.59
   Glyceraldehyde 3-phosphate + NAD+ + phosphate ⇌ 3-Phospho-D-glyceroyl phosphate + H+ + NADH  (cytosol)
   Rhea 10303; KEGG R01061; MetaNetX MNXR100040

16. Phosphoglycerate Kinase (PGK), EC 2.7.2.3
   3-Phospho-D-glycerate + ATP ⇌ 3-Phospho-D-glyceroyl phosphate + ADP  (cytosol)
   Genes: 471870.8.2953_30.peg
   Rhea 14804; KEGG R01512; MetaNetX MNXR102538

17. Fructose-Bisphosphatase (FBP), EC 3.1.3.11
   D-Fructose 1,6-bisphosphate + H2O → D-Fructose 6-phosphate + phosphate  (cytosol)
   Genes: 471870.8.2490_9.peg
   MetaNetX MNXR99465

18. Pyrophosphate--fructose 6-phosphate 1-phosphotransferase, beta subunit (EC 2.7.1.90) (PFK(ppi))
   D-Fructose 6-phosphate + Diphosphate → D-Fructose 1,6-bisphosphate + H+ + phosphate  (cytosol)
   Genes: 471870.8.2672_26.peg
   MetaNetX MNXR83628

19. Glucose-6-Phosphate Isomerase (PGI), EC 5.3.1.9
   D-Glucose 6-phosphate ⇌ D-Fructose 6-phosphate  (cytosol)
   Genes: 471870.8.258_27.peg
   MetaNetX MNXR102535

20. phosphoglucomutase (PGMT2), EC 5.4.2.2
   beta D-Glucose 1-phosphate ⇌ beta-D-glucose 6-phosphate  (cytosol)
   Genes: 471870.8.peg.259
   MetaNetX MNXR6562

21. Phosphoglucomutase (PGMT), EC 5.4.2.2, 5.4.2.5, 5.4.2.8
   D-Glucose 1-phosphate ⇌ D-Glucose 6-phosphate  (cytosol)
   Genes: 471870.8.peg.3197
   KEGG R08639; MetaNetX MNXR102548

22. ATPD-glucose 6-phosphotransferase (HEXb), EC 2.7.1.1
   ATP + beta D-glucose → ADP + beta-D-glucose 6-phosphate + H+  (cytosol)
   Genes: 471870.8.peg.168 or 471870.8.peg.4194 or 471870.8.peg.528
   MetaNetX MNXR5673

23. Phosphofructokinase (PFK_2), EC 2.7.1.11
   ATP + D-Tagatose 6-phosphate → ADP + H+ + D-Tagatose 1,6-biphosphate  (cytosol)
   Genes: 471870.8.peg.1291 or 471870.8.peg.205
   MetaNetX MNXR4173

24. Phosphoglycerate Mutase (PGM), EC 5.4.2.1, 5.4.2.11, 5.4.2.12
   D-Glycerate 2-phosphate ⇌ 3-Phospho-D-glycerate  (cytosol)
   Genes: 471870.8.1737_33.peg or 471870.8.819_34.peg
   Rhea 15904; KEGG R01518; MetaNetX MNXR102547

Genes: 471870.8.peg.3162, 471870.8.peg.3323, 471870.8.peg.3494, 471870.8.3942_3.peg, 471870.8.3474_4.peg, 471870.8.3932_5.peg, 471870.8.2490_9.peg, 471870.8.peg.258, 471870.8.peg.1175, 471870.8.peg.175, 471870.8.peg.2613, 471870.8.peg.2628, 471870.8.peg.867, 471870.8.peg.168, 471870.8.peg.4194, 471870.8.peg.528, 471870.8.peg.4548, 471870.8.peg.2235, 471870.8.peg.4550, 471870.8.peg.4701, 471870.8.peg.983, 471870.8.1291_22.peg, 471870.8.205_22.peg, 471870.8.2672_26.peg, 471870.8.peg.1291, 471870.8.peg.205, 471870.8.258_27.peg, 471870.8.2953_30.peg, 471870.8.1737_33.peg, 471870.8.819_34.peg, 471870.8.peg.3197, 471870.8.peg.259, 471870.8.peg.2301, 471870.8.1435_36.peg, 471870.8.118_45.peg